A KEGG organism pathway
Organism: Streptomyces antimycoticus (Prokaryotes > Bacteria > Actinomycetota > Streptomyces)
Projected from a reference pathway through KEGG orthologs, so not all of it need apply to this organism.
Only part of this genome's gene assignments is listed here.

Reactions
* alpha-D-Ribose 1-methylphosphonate 5-triphosphate => alpha-D-Ribose 1-methylphosphonate 5-phosphate. alpha-D-Ribose 1-methylphosphonate 5-triphosphate + H2O <=> alpha-D-Ribose 1-methylphosphonate 5-phosphate + Diphosphate (R10186, EC 3.6.1.63). Catalysed by alpha-D-ribose 1-methylphosphonate 5-triphosphate diphosphatase: QR300_41135.

This pathway is Phosphonate and phosphinate metabolism - Streptomyces antimycoticus.
KEGG pathway sant00440
Class: Metabolism > Metabolism of other amino acids

Natural products containing carbon-phosphorous bonds, so-called C-P compounds, are derivatives of phosphonate and phosphinate with substitution of alkyl group for hydrogen of phosphorus-hydrogen bonds. C-P compounds have been found in many organisms, but only protists and bacteria, mostly Actinobacteria, have biosynthetic capacity. A common reaction in the biosynthetic pathway is C-P bond forming reaction from phosphoenolpyruvate (PEP) to phosphonopyruvate (PnPy) catalyzed by PEP phosphomutase. 2-Aminoethylphosphonate (AEP) is the most abundant C-P compound in the natural world. AEP derivatives include phosphonoprotein, phosphonoglycan, and phosphonolipid. Other known C-P compounds are bioactive substances used in medicine (antibiotics) and agriculture (herbicide) such as fosfomycin, FR-33289, rhizocticin, and bialaphos.
